Organism: Micromonospora nigra. Proteins placed by automatic annotation (unreviewed entries).

Sub-pathway: AMP from IMP
Step 1 of 2: adenylosuccinate synthase (EC 6.3.4.4). Genes: purA (GA0070616_0592, A0A1C6RD00), purA (GA0070616_2738, A0A1C6S204), purA (GA0070616_2747, A0A1C6S2J4)
  IMP + L-aspartate + GTP = N(6)-(1,2-dicarboxyethyl)-AMP + GDP + phosphate + 2 H(+) [RHEA:15753]
Step 2 of 2: adenylosuccinate lyase (EC 4.3.2.2). Genes: GA0070616_2754 (A0A1C6S2B8)
  N(6)-(1,2-dicarboxyethyl)-AMP = fumarate + AMP [RHEA:16853]
  (2S)-2-[5-amino-1-(5-phospho-beta-D-ribosyl)imidazole-4-carboxamido]succinate = 5-amino-1-(5-phospho-beta-D-ribosyl)imidazole-4-carboxamide + fumarate [RHEA:23920]
Step 2 of 2: adenylosuccinate lyase (EC 4.3.2.2). Genes: GA0070616_0578 (A0A1C6RCN4)
  (2S)-2-[5-amino-1-(5-phospho-beta-D-ribosyl)imidazole-4-carboxamido]succinate = 5-amino-1-(5-phospho-beta-D-ribosyl)imidazole-4-carboxamide + fumarate [RHEA:23920]
  N(6)-(1,2-dicarboxyethyl)-AMP = fumarate + AMP [RHEA:16853]

Pathway: AMP biosynthesis via de novo pathway (purine metabolism) in Micromonospora nigra.
